Organism: Rattus norvegicus (translated from human by orthology)
Evidence: text mining, prediction, high-throughput screens or automatic expansion of pathway diagrams; not curated as such by hand

Text-mined or predicted regulation:
1. Transcription factors without a cited paper, each regulates transcription of [this gene product]: A0A8I5ZMQ8, E2f4, Egr1, Esr1, Ets1, Fos, Foxa1, Gata2, Gata3, Mitf, Tal1, Tfap2c [PAZAR, DoRothEA confidence D]

Target: D4A1F8
Identifier: D4A1F8